Histidine metabolism - Pantoea jilinensis
KEGG pathway pji00340
Organism: Pantoea jilinensis (Prokaryotes > Bacteria > Enterobacteria > Pantoea)
Derived from the reference map by orthology, which does not show that the pathway is active here.
Class: Metabolism > Amino acid metabolism

Histidine biosynthesis, PRPP => histidine (module M00026, complete in this genome):
(1) 5-Phospho-alpha-D-ribose 1-diphosphate <=> 1-(5-Phospho-D-ribosyl)-ATP. 1-(5-Phospho-D-ribosyl)-ATP + Diphosphate <=> ATP + 5-Phospho-alpha-D-ribose 1-diphosphate (R01071, EC 2.4.2.17). Catalysed by ATP phosphoribosyltransferase: hisG (KTJ90_06725).
(2) 1-(5-Phospho-D-ribosyl)-ATP => Phosphoribosyl-AMP. 1-(5-Phospho-D-ribosyl)-ATP + H2O <=> Phosphoribosyl-AMP + Diphosphate (R04035, EC 3.6.1.31). Catalysed by phosphoribosyl-AMP cyclohydrolase / phosphoribosyl-ATP pyrophosphohydrolase: KTJ90_06690.
(3) Phosphoribosyl-AMP => 5-(5-Phospho-D-ribosylaminoformimino)-1-(5-phosphoribosyl)-imidazole-4-carboxamide. Phosphoribosyl-AMP + H2O <=> 5-(5-Phospho-D-ribosylaminoformimino)-1-(5-phosphoribosyl)-imidazole-4-carboxamide (R04037, EC 3.5.4.19). Catalysed by phosphoribosyl-AMP cyclohydrolase / phosphoribosyl-ATP pyrophosphohydrolase: KTJ90_06690.
(4) 5-(5-Phospho-D-ribosylaminoformimino)-1-(5-phosphoribosyl)-imidazole-4-carboxamide <=> N-(5'-Phospho-D-1'-ribulosylformimino)-5-amino-1-(5''-phospho-D-ribosyl)-4-imidazolecarboxamide (R04640, EC 5.3.1.16). Catalysed by phosphoribosylformimino-5-aminoimidazole carboxamide ribotide isomerase: hisA (KTJ90_06700).
(5) N-(5'-Phospho-D-1'-ribulosylformimino)-5-amino-1-(5''-phospho-D-ribosyl)-4-imidazolecarboxamide => D-erythro-1-(Imidazol-4-yl)glycerol 3-phosphate. N-(5'-Phospho-D-1'-ribulosylformimino)-5-amino-1-(5''-phospho-D-ribosyl)-4-imidazolecarboxamide + L-Glutamine <=> D-erythro-1-(Imidazol-4-yl)glycerol 3-phosphate + 1-(5'-Phosphoribosyl)-5-amino-4-imidazolecarboxamide + L-Glutamate (R04558, EC 4.3.2.10). Catalysed by imidazole glycerol-phosphate synthase subunit HisF: hisF (KTJ90_06695); imidazole glycerol-phosphate synthase subunit HisH: hisH (KTJ90_06705).
(6) D-erythro-1-(Imidazol-4-yl)glycerol 3-phosphate => 3-(Imidazol-4-yl)-2-oxopropyl phosphate. D-erythro-1-(Imidazol-4-yl)glycerol 3-phosphate <=> 3-(Imidazol-4-yl)-2-oxopropyl phosphate + H2O (R03457, EC 4.2.1.19). Catalysed by imidazoleglycerol-phosphate dehydratase / histidinol-phosphatase: hisB (KTJ90_06710).
(7) 3-(Imidazol-4-yl)-2-oxopropyl phosphate <=> L-Histidinol phosphate. L-Histidinol phosphate + 2-Oxoglutarate <=> 3-(Imidazol-4-yl)-2-oxopropyl phosphate + L-Glutamate (R03243, EC 2.6.1.9). Catalysed by histidinol-phosphate aminotransferase: hisC (KTJ90_06715).
(8) L-Histidinol phosphate => L-Histidinol. L-Histidinol phosphate + H2O <=> L-Histidinol + Orthophosphate (R03013, EC 3.1.3.15). Catalysed by imidazoleglycerol-phosphate dehydratase / histidinol-phosphatase: hisB.
(9) L-Histidinol => L-Histidinal. L-Histidinol + NAD+ <=> L-Histidinal + NADH + H+ (R03012, EC 1.1.1.23). Catalysed by histidinol dehydrogenase: hisD (KTJ90_06720).
(10) L-Histidinal => L-Histidine. L-Histidinal + H2O + NAD+ <=> L-Histidine + NADH + H+ (R01163, EC 1.1.1.23). Catalysed by histidinol dehydrogenase: hisD.

Histidine degradation, histidine => N-formiminoglutamate => glutamate (module M00045, complete in this genome):
(1) L-Histidine => Urocanate. L-Histidine <=> Urocanate + Ammonia (R01168, EC 4.3.1.3). Catalysed by histidine ammonia-lyase: hutH (KTJ90_13155), hutH (KTJ90_13205).
(2) Urocanate => 4-Imidazolone-5-propanoate. 4-Imidazolone-5-propanoate <=> Urocanate + H2O (R02914, EC 4.2.1.49). Catalysed by urocanate hydratase: KTJ90_13210.
(3) 4-Imidazolone-5-propanoate => N-Formimino-L-glutamate. 4-Imidazolone-5-propanoate + H2O <=> N-Formimino-L-glutamate (R02288, EC 3.5.2.7). Catalysed by imidazolonepropionase: hutI (KTJ90_13185).
(4) N-Formimino-L-glutamate => N-Formyl-L-glutamate. N-Formimino-L-glutamate + H2O <=> N-Formyl-L-glutamate + Ammonia (R02286, EC 3.5.3.13). Catalysed by formimidoylglutamate deiminase: KTJ90_13190.
(5) N-Formyl-L-glutamate => L-Glutamate. N-Formyl-L-glutamate + H2O <=> Formate + L-Glutamate (R00525, EC 3.5.1.68). Catalysed by N-formylglutamate deformylase: hutG (KTJ90_13180).

Further reactions:
* Imidazole-4-acetaldehyde => Imidazole-4-acetate. Imidazole-4-acetaldehyde + NAD+ + H2O <=> Imidazole-4-acetate + NADH + H+ (R04065, EC 1.2.1.3). Catalysed by aldehyde dehydrogenase (NAD+): KTJ90_07060.

Compounds on the reference map, across all species:
L-Glutamate; 2-Oxoglutarate; L-Aspartate; 5-Phospho-alpha-D-ribose 1-diphosphate; L-Histidine; Carnosine; Histamine; N-Formimino-L-glutamate; Urocanate; L-Histidinol; N-Formyl-L-aspartate; N-Formyl-L-glutamate; L-Histidinol phosphate; N(pi)-Methyl-L-histidine; beta-Alanyl-N(pi)-methyl-L-histidine; 3-(Imidazol-4-yl)-2-oxopropyl phosphate; L-Histidinal; 1-(5-Phospho-D-ribosyl)-ATP; Phosphoribosyl-AMP; Imidazole-4-acetate; Imidazol-5-yl-pyruvate; N-Formimino-L-aspartate; 4-Imidazolone-5-propanoate; 1-(5-Phosphoribosyl)imidazole-4-acetate; D-erythro-1-(Imidazol-4-yl)glycerol 3-phosphate; 1-(5'-Phosphoribosyl)-5-amino-4-imidazolecarboxamide; 5-(5-Phospho-D-ribosylaminoformimino)-1-(5-phosphoribosyl)-imidazole-4-carboxamide; N-(5'-Phospho-D-1'-ribulosylformimino)-5-amino-1-(5''-phospho-D-ribosyl)-4-imidazolecarboxamide; N-Methylhistamine; Imidazole-4-acetaldehyde; (1-Ribosylimidazole)-4-acetate; 4-Imidazolone-5-acetate; 4-(beta-Acetylaminoethyl)imidazole; Hydantoin-5-propionate; Imidazole lactate; Ergothioneine; Thiourocanic acid; 4-Oxoglutaramate; Hercynine; Methylimidazole acetaldehyde; Methylimidazoleacetic acid; N-Carbamyl-L-glutamate; Isoglutamine; Formylisoglutamine; Dihydrourocanate; S-(Hercyn-2-yl)-L-cysteine S-oxide; gamma-L-Glutamyl-S-(hercyn-2-yl)-L-cysteine S-oxide

Modules complete in this genome:
* Histidine biosynthesis, PRPP => histidine (M00026)
* Histidine degradation, histidine => N-formiminoglutamate => glutamate (M00045)

Related pathways:
* Pentose phosphate pathway; Purine metabolism; Alanine, aspartate and glutamate metabolism
